Hydrogen sulfide biosynthesis in Pseudozyma hubeiensis SY62

Class: Sulfur metabolism. Proteins placed by automatic annotation (unreviewed entries).

Sub-pathway: sulfite from sulfate
Step 1 of 3: sulfate adenylyltransferase (EC 2.7.7.4); adenylyl-sulfate kinase (EC 2.7.1.25). Genes: MET3 (PHSY_003296, R9PCB7)
  sulfate + ATP + H(+) = adenosine 5'-phosphosulfate + diphosphate [RHEA:18133]
  adenosine 5'-phosphosulfate + ATP = 3'-phosphoadenylyl sulfate + ADP + H(+) [RHEA:24152]
Step 2 of 3: adenylyl-sulfate kinase (EC 2.7.1.25). Genes: PHSY_003797 (R9P4P2)
  adenosine 5'-phosphosulfate + ATP = 3'-phosphoadenylyl sulfate + ADP + H(+) [RHEA:24152]
